One subsystem of Gut microbiome atlas model msp_0780, a genome-scale metabolic model of unclassified Lachnoclostridium (metagenomic species pangenome msp_0780): 14 reactions.
The model file names no subsystems; reactions are grouped by the subsystem or pathway that their identifiers have in BiGG, VMH, KEGG or MetaCyc, so a group may be only a fragment of its pathway.

- ATP + L-Aspartate + H+ ⇌ ADP + 4-Phospho-L-aspartate in the cytosol. ATP:L-aspartate 4-phosphotransferase (EC 2.7.2.4), no gene assigned.
- NADP + Phosphate + L-Aspartate4-semialdehyde ⇌ NADPH + 4-Phospho-L-aspartate in the cytosol. L-Aspartate-4-semialdehyde:NADP+ oxidoreductase (phosphorylating) (EC 1.2.1.11), no gene assigned.
- H2O + Glycine + 5-10-Methylenetetrahydrofolate ⇌ L-Serine + Tetrahydrofolate in the cytosol. 5,10-Methylenetetrahydrofolate:glycine hydroxymethyltransferase (EC 2.1.2.1), no gene assigned.
- L-Serine → NH3 + Pyruvate in the cytosol. L-serine ammonia-lyase (EC 4.2.1.13, 4.3.1.15, 4.3.1.17, 4.3.1.19), no gene assigned.
- L-Serine + Indoleglycerol phosphate → H2O + L-Tryptophan + Glyceraldehyde3-phosphate in the cytosol. L-Serine hydro-lyase (adding indoleglycerol-phosphate) (EC 4.2.1.20), no gene assigned.
- H2O + Cystathionine ⇌ NH3 + L-Cysteine + 2-Oxobutyrate in the cytosol. L-Cystathionine Lysteine-lyase (deaminating) (EC 4.4.1.1), no gene assigned.
- NADH + H+ + Hydroxypyruvate → NAD + Glycerate in the cytosol. D-Glycerate:NADP+ 2-oxidoreductase (EC 1.1.1.26, 1.1.1.29, 1.1.1.81), no gene assigned.
- NADPH + H+ + Hydroxypyruvate → NADP + Glycerate in the cytosol. D-Glycerate:NADP+ 2-oxidoreductase (EC 1.1.1.79, 1.1.1.81), no gene assigned.
- H2O + O-Phospho-L-homoserine → Phosphate + H+ + L-Threonine in the cytosol. O-Phospho-L-homoserine phospho-lyase (adding water) (EC 4.2.3.1, 4.2.99.2), no gene assigned.
- 2-Oxoglutarate + Glycine ⇌ L-Glutamate + Glyoxalate in the cytosol. Glycine:2-oxoglutarate aminotransferase (EC 2.6.1.4), no gene assigned.
- 2-Oxoglutarate + phosphoserine ⇌ L-Glutamate + 3-Phosphonooxypyruvate in the cytosol. 3-Phosphoserine:2-oxoglutarate aminotransferase (EC 2.6.1.52), no gene assigned.
- L-Glutamate + L-Aspartate4-semialdehyde ⇌ 2-Oxoglutarate + L-2,4-Diaminobutyrate in the cytosol. L-2,4-diaminobutyrate:2-oxoglutarate 4-aminotransferase (EC 2.6.1.76), no gene assigned.
- H+ + L-2,4-Diaminobutyrate → CO2 + 1,3-Propanediamine in the cytosol. L-2,4-diaminobutanoate carboxy-lyase (EC 4.1.1.86), no gene assigned.
- NADH + H+ + 3-Phosphonooxypyruvate → NAD + 3-Phosphoglycerate in the cytosol. 3-Phospho-D-glycerate:NAD+ 2-oxidoreductase (EC 1.1.1.95), no gene assigned.

Subsystem: Glycine, serine and threonine metabolism